Organism: Yersinia canariae. Proteins placed by automatic annotation (unreviewed entries).

Sub-pathway: KDO(2)-lipid A from CMP-3-deoxy-D-manno-octulosonate and lipid IV(A)
Step 3 of 4: Kdo2-lipid IVA acyltransferase (EC 2.3.1.241). Genes: lpxL (F0T03_08910, A0A857F5I1)
  an alpha-Kdo-(2->4)-alpha-Kdo-(2->6)-lipid IVA + a fatty acyl-[ACP] = an alpha-Kdo-(2->4)-alpha-Kdo-(2->6)-(acyl)-lipid IVA + holo-[ACP] [RHEA:69396]
Step 4 of 4: acyl-Kdo2-lipid IVA acyltransferase (EC 2.3.1.243). Genes: lpxM (F0T03_11740, A0A857F0K4)
  an alpha-Kdo-(2->4)-alpha-Kdo-(2->6)-(acyl)-lipid IVA + a fatty acyl-[ACP] = an alpha-Kdo-(2->4)-alpha-Kdo-(2->6)-lipid A + holo-[ACP] [RHEA:69400]

Not placed at a step:
Other members. Genes: acpP (F0T03_09030, A0A857EZ85)

Pathway: KDO(2)-lipid A biosynthesis (glycolipid biosynthesis) in Yersinia canariae.
